EMBL GEMs Sphingomonas dokdonensis DSM 21029: Arginine and proline metabolism
Organism: Sphingomonas dokdonensis DSM 21029
30 reactions and 26 genes.
The model file names no subsystems; reactions are grouped by the subsystem or pathway that their identifiers have in BiGG, VMH, KEGG or MetaCyc, so a group may be only a fragment of its pathway.

reaction | equation | compartment | EC | gene rule | PMID
ACODA: Acetylornithine deacetylase | N2-Acetyl-L-ornithine + H2O → Acetate + Ornithine | cytosol | 3.5.1.16 | WP_088366549.1 | -
OCBT: Ornithine carbamoyltransferase | Carbamoyl phosphate + Ornithine ⇌ L-Citrulline + H+ + Phosphate | cytosol | 2.1.3.3 | WP_088365934.1 | -
ARGSS: Argininosuccinate synthase | L-Aspartate + ATP + L-Citrulline → AMP + N(omega)-(L-Arginino)succinate + H+ + Diphosphate | cytosol | 6.3.4.5 | WP_088366979.1 | -
ARGSL: Argininosuccinate lyase | N(omega)-(L-Arginino)succinate ⇌ L-Arginine + Fumarate | cytosol | 4.3.2.1 | WP_088367013.1 | -
AST: Arginine succinyltransferase | L-Arginine + Succinyl-CoA → CoA + H+ + N2-Succinyl-L-arginine | cytosol | 2.3.1.109 | WP_088366548.1 | -
SADH: Succinylarginine dihydrolase | 2 H+ + 2 H2O + N2-Succinyl-L-arginine → CO2 + 2 Ammonium + N2-Succinyl-L-ornithine | cytosol | 3.5.3.23 | WP_088365932.1 or WP_088366547.1 | -
SOTA: Succinylornithine transaminase | 2-Oxoglutarate + N2-Succinyl-L-ornithine → L-Glutamate + N2-Succinyl-L-glutamate 5-semialdehyde | cytosol | 2.6.1.81 | WP_088365932.1 or WP_088366547.1 | -
ACGS: N-acetylglutamate synthase | Acetyl-CoA + L-Glutamate → N-Acetyl-L-glutamate + CoA + H+ | cytosol | 2.3.1.1 | WP_088366218.1 | -
ACGK: Acetylglutamate kinase | N-Acetyl-L-glutamate + ATP → N-Acetyl-L-glutamyl 5-phosphate + ADP | cytosol | 2.7.2.8 | WP_088368011.1 | -
AGPR: N-acetyl-g-glutamyl-phosphate reductase | N-Acetyl-L-glutamate 5-semialdehyde + NADP+ + Phosphate ⇌ N-Acetyl-L-glutamyl 5-phosphate + H+ + NADPH | cytosol | 1.2.1.38 | WP_088365507.1 | -
ACOTA: Acetylornithine transaminase | N2-Acetyl-L-ornithine + 2-Oxoglutarate ⇌ N-Acetyl-L-glutamate 5-semialdehyde + L-Glutamate | cytosol | 2.6.1.11 | WP_088365932.1 | -
NACODA: N-acetylornithine deacetylase | N-Acetyl-L-glutamate 5-semialdehyde + H2O → Acetate + L-Glutamate 5-semialdehyde | cytosol | - | WP_088366549.1 | -
G5SADs: L-glutamate 5-semialdehyde dehydratase (spontaneous) | L-Glutamate 5-semialdehyde → 1-Pyrroline-5-carboxylate + H+ + H2O | cytosol | - | none (spontaneous) | -
P5CD: 1-pyrroline-5-carboxylate dehydrogenase | 1-Pyrroline-5-carboxylate + 2 H2O + NAD+ → L-Glutamate + H+ + NADH | cytosol | 1.5.1.12 | WP_088367949.1 | -
GLU5K: Glutamate 5-kinase | ATP + L-Glutamate → ADP + L-Glutamate 5-phosphate | cytosol | 2.7.2.11 | WP_088365757.1 | -
G5SD: Glutamate-5-semialdehyde dehydrogenase | L-Glutamate 5-phosphate + H+ + NADPH → L-Glutamate 5-semialdehyde + NADP+ + Phosphate | cytosol | 1.2.1.41 | WP_088366291.1 | -
P5CR: Pyrroline-5-carboxylate reductase | 1-Pyrroline-5-carboxylate + 2 H+ + NADPH → NADP+ + L-Proline | cytosol | 1.5.1.2 | WP_088365889.1 | -
PROD2: Proline dehydrogenase | FAD + L-Proline → 1-Pyrroline-5-carboxylate + FADH2 + H+ | cytosol | 1.5.99.8 | WP_088367949.1 | -
SGSAD: Succinylglutamic semialdehyde dehydrogenase | H2O + NAD+ + N2-Succinyl-L-glutamate 5-semialdehyde → 2 H+ + NADH + N2-Succinyl-L-glutamate | cytosol | 1.2.1.71 | WP_088365713.1 | -
SGDS: Succinylglutamate desuccinylase | H2O + N2-Succinyl-L-glutamate → L-Glutamate + Succinate | cytosol | 3.5.1.96 | - | -
ORNCD: Ornithine cyclodeaminase | Ornithine → Ammonium + L-Proline | cytosol | 4.3.1.12 | WP_088367873.1 | -
ORNDC: Ornithine Decarboxylase | H+ + Ornithine → CO2 + Putrescine | cytosol | 4.1.1.17 | WP_088366299.1 | -
PTRCTA: Putrescine Transaminase | 2-Oxoglutarate + Putrescine → 4-Aminobutanal + L-Glutamate | cytosol | 2.6.1.82 | - | -
ABUTD: Aminobutyraldehyde dehydrogenase | 4-Aminobutanal + H2O + NAD+ → 4-Aminobutanoate + 2 H+ + NADH | cytosol | 1.2.1.3 | WP_088366430.1 | -
ABTA: 4-aminobutyrate transaminase | 4-Aminobutanoate + 2-Oxoglutarate → L-Glutamate + Succinic semialdehyde | cytosol | 2.6.1.19 | WP_088365932.1 | -
SSALx: Succinate-semialdehyde dehydrogenase (NAD) | H2O + NAD+ + Succinic semialdehyde → 2 H+ + NADH + Succinate | cytosol | 1.2.1.24 | WP_088366430.1 or WP_088368195.1 | -
SSALy: Succinate-semialdehyde dehydrogenase (NADP) | H2O + NADP+ + Succinic semialdehyde → 2 H+ + NADPH + Succinate | cytosol | 1.2.1.79 | WP_088366331.1 or WP_088366430.1 or WP_088366809.1 or WP_088368195.1 | -
ORNTA: Ornithine transaminase | 2-Oxoglutarate + Ornithine → L-Glutamate + L-Glutamate 5-semialdehyde | cytosol | 2.6.1.13 | WP_088365932.1 | -
AMPTASEPG: Aminopeptidase (pro-gly) | H2O + L-Prolinylglycine → Glycine + L-Proline | cytosol | - | WP_088366163.1 or WP_088366960.1 or WP_088368422.1 | -
CBPS: Carbamoyl-phosphate synthase (glutamine-hydrolysing) | 2 ATP + L-Glutamine + H2O + Bicarbonate → 2 ADP + Carbamoyl phosphate + L-Glutamate + 2 H+ + Phosphate | cytosol | 6.3.5.5 | WP_088366907.1 or WP_088366909.1 or (WP_088366907.1 and WP_088366909.1) | -